MapMan bin: Cytoskeleton > microtubular network > Kinesin microtubule-based motor protein activities > Kinesin-7 motor protein
Species: Galdieria sulphuraria
Database: MapMan bin assignment (Mercator4 X4, Ensembl Plants 39)
Identifier: 20.1.3.6
Parent bin: Cytoskeleton > microtubular network > Kinesin microtubule-based motor protein activities

Genes assigned to this bin (1):
- Gasu_46990 (kinesin family member)
